Organism: Petunia axillaris
Source: MapMan bin assignment (PLAZA 5.0)

Component LHCb1/2/3 (21):
Peaxi162Scf00776g00224, Peaxi162Scf00603g00016, Peaxi162Scf20962g00002, Peaxi162Scf00603g00011, Peaxi162Scf03648g00020, Peaxi162Scf00603g00005, Peaxi162Scf00603g00029, Peaxi162Scf00906g00019, Peaxi162Scf00047g02128, Peaxi162Scf00000g51016, Peaxi162Scf00603g00014, Peaxi162Scf00242g00091, Peaxi162Scf00825g00003, Peaxi162Scf01216g00053, Peaxi162Scf00242g00092, Peaxi162Scf00242g00093, Peaxi162Scf01536g00004, Peaxi162Scf03648g00013, Peaxi162Scf00906g00015, Peaxi162Scf08466g00002, Peaxi162Scf00825g00004

Component LHCb4 (2):
Peaxi162Scf00009g01816, Peaxi162Scf00141g00022

Component LHCb5 (1):
Peaxi162Scf00402g00937

Component LHCb6 (2):
Peaxi162Scf00001g00212, Peaxi162Scf00152g01119

Component LHCq (1):
Peaxi162Scf00385g00095

MapMan bin: Photosynthesis > photophosphorylation > photosystem II > LHC-II complex
Identifier: 1.1.1.1
Parent bin: Photosynthesis > photophosphorylation > photosystem II
Child terms with annotated genes: Photosynthesis > photophosphorylation > photosystem II > LHC-II complex > component LHCb1/2/3 (21); Photosynthesis > photophosphorylation > photosystem II > LHC-II complex > component LHCb4 (2); Photosynthesis > photophosphorylation > photosystem II > LHC-II complex > component LHCb5 (1); Photosynthesis > photophosphorylation > photosystem II > LHC-II complex > component LHCb6 (2); Photosynthesis > photophosphorylation > photosystem II > LHC-II complex > component LHCq (1)
